Organism: Pantoea vagans. Proteins placed by automatic annotation (unreviewed entries).

Sub-pathway: GMP from guanine
Step 1 of 1: hypoxanthine phosphoribosyltransferase (EC 2.4.2.8); xanthine phosphoribosyltransferase (EC 2.4.2.22). Genes: gpt (LK04_14560, A0A0U3JXI5)
  IMP + diphosphate = hypoxanthine + 5-phospho-alpha-D-ribose 1-diphosphate [RHEA:17973]
  GMP + diphosphate = guanine + 5-phospho-alpha-D-ribose 1-diphosphate [RHEA:25424]
  XMP + diphosphate = xanthine + 5-phospho-alpha-D-ribose 1-diphosphate [RHEA:10800]

Not placed at a step:
Member: inosine kinase (EC 2.7.1.73). Genes: gsk (LK04_13750, A0A0U3UH49)
  guanosine + ATP = GMP + ADP + H(+) [RHEA:27710]
  inosine + ATP = IMP + ADP + H(+) [RHEA:21140]

Pathway: GMP biosynthesis via salvage pathway (purine metabolism) in Pantoea vagans.
